EMBL GEMs Enterococcus canis NBRC 100695: Cysteine Metabolism
Organism: Enterococcus canis NBRC 100695
12 reactions and 10 genes.
The model file names no subsystems; reactions are grouped by the subsystem or pathway that their identifiers have in BiGG, VMH, KEGG or MetaCyc, so a group may be only a fragment of its pathway.

- Cys-Gly + H2O -> L-Cysteine + Glycine in the cytosol. Alanyl aminopeptidase (cys-gly) (EC 3.4.13.18), encoded by WP_067392330.1.
- O-Acetyl-L-serine + Reduced thioredoxin + Thiosulfate <-> Acetate + L-Cysteine + H+ + Sulfite + Oxidized thioredoxin in the cytosol. Cysteine synthase  Thiosulfate (EC 2.5.1.47, 2.5.1.49, 4.2.99.8), encoded by WP_067389737.1.
- L-Cysteine -> L-Alanine + Sulfur in the cytosol. Cysteine desulfurase, encoded by WP_067392330.1.
- 5 H+ + 3 Nicotinamide adenine dinucleotide phosphate - reduced + Sulfite -> 3 H2O + Hydrogen sulfide + 3 Nicotinamide adenine dinucleotide phosphate in the cytosol. Sulfite reductase  NADPH2 (EC 1.8.1.2), encoded by WP_067396172.1.
- O-Acetyl-L-serine + Hydrogen sulfide -> Acetate + L-Cysteine + H+ in the cytosol. Cysteine synthase (EC 2.5.1.65), encoded by WP_067389737.1 or WP_067393342.1.
- O-Acetyl-L-serine + Hydrogen sulfide -> Acetate + L-Cysteine in the cytosol. Cysteine synthase (EC 2.5.1.47, 2.5.1.65), encoded by WP_067389737.1.
- ATP + GTP + H2O + Sulfate -> Adenosine 5'-phosphosulfate + GDP + Phosphate + Diphosphate in the cytosol. Sulfate adenyltransferase (EC 2.7.7.4), encoded by WP_067393997.1.
- Adenosine 5'-phosphosulfate + ATP -> ADP + H+ + 3'-Phosphoadenylyl sulfate in the cytosol. Adenylyl-sulfate kinase (EC 2.7.1.25), encoded by WP_067394533.1.
- 3'-Phosphoadenylyl sulfate + Reduced thioredoxin -> 2 H+ + Adenosine 3',5'-bisphosphate + Sulfite + Oxidized thioredoxin in the cytosol. Phosphoadenylyl-sulfate reductase (thioredoxin) (EC 1.8.4.8), encoded by WP_010746355.1 or WP_067393097.1.
- H2O + Adenosine 3',5'-bisphosphate -> AMP + Phosphate in the cytosol. 3',5'-bisphosphate nucleotidase (EC 3.1.3.7), no gene assigned.
- Acetyl-CoA + L-Serine <-> O-Acetyl-L-serine + Coenzyme A in the cytosol. Serine O-acetyltransferase (EC 2.3.1.30), encoded by WP_067393483.1.
- O-Acetyl-L-serine + Thiosulfate -> Acetate + S-Sulfo-L-cysteine in the cytosol. O-acetyl-L-serine sulfhydrylase (EC 2.5.1.47), encoded by WP_067389737.1 or WP_067392983.1.